Pathway: Vancomycin resistance - Shewanella psychromarinicola
KEGG pathway spsr01502
Organism: Shewanella psychromarinicola (Prokaryotes > Bacteria > other Gammaproteobacteria > Shewanella)
Projected from a reference pathway through KEGG orthologs, so not all of it need apply to this organism.
Class: Human Diseases > Drug resistance: antimicrobial

Genes
EGC80_13195: D-alanine--D-alanine ligase [K01921; EC 6.3.2.4]
alr (EGC80_08125): alanine racemase [K01775; EC 5.1.1.1]
murF (EGC80_03785): UDP-N-acetylmuramoyl-tripeptide--D-alanyl-D-alanine ligase [K01929; EC 6.3.2.10]
EGC80_03780: phospho-N-acetylmuramoyl-pentapeptide-transferase [K01000; EC 2.7.8.13]
murG (EGC80_03765): undecaprenyldiphospho-muramoylpentapeptide beta-N-acetylglucosaminyltransferase [K02563; EC 2.4.1.227]
